Citric Acid Cycle in Millionella massiliensis Marseille P3215
Subsystem of EMBL GEMs Millionella massiliensis Marseille P3215, a genome-scale metabolic model of Millionella massiliensis Marseille P3215. It holds 5 reactions and 5 genes.
The model file names no subsystems; reactions are grouped by the subsystem or pathway that their identifiers have in BiGG, VMH, KEGG or MetaCyc, so a group may be only a fragment of its pathway.

- Fumarate + H2O ⇌ L-Malate in the cytosol. Fumarase (EC 4.2.1.2), encoded by WP_071134587.1.
- L-Malate + NAD+ ⇌ H+ + NADH + Oxaloacetate in the cytosol. Malate dehydrogenase (EC 1.1.1.37), encoded by WP_071135117.1.
- Acetyl-CoA + H2O + Oxaloacetate → Citrate + CoA + H+ in the cytosol. Citrate synthase (EC 2.3.3.3), encoded by WP_071133776.1.
- Citrate ⇌ Isocitrate in the cytosol. Aconitase (EC 4.2.1.3), encoded by WP_071133778.1.
- Isocitrate + NADP+ ⇌ 2-Oxoglutarate + CO2 + NADPH in the cytosol. Isocitrate dehydrogenase (NADP) (EC 1.1.1.42), encoded by WP_071133777.1.